Organism: Panicum hallii var. hallii. Proteins placed by automatic annotation (unreviewed entries).

Sub-pathway: allantoate from (S)-allantoin
Step 1 of 1: allantoinase (EC 3.5.2.5). Genes: GQ55_7G334400 (A0A2T7D1S8)
  (S)-allantoin + H2O = allantoate + H(+) [RHEA:17029]

Pathway: (S)-allantoin degradation (nitrogen metabolism) in Panicum hallii var. hallii.
